1-deoxy-D-xylulose 5-phosphate biosynthesis in Gordonia bronchialis DSM 43247

Class: Metabolic intermediate biosynthesis. Proteins placed by automatic annotation (unreviewed entries).

Sub-pathway: 1-deoxy-D-xylulose 5-phosphate from D-glyceraldehyde 3-phosphate and pyruvate
Step 1 of 1: 1-deoxy-D-xylulose-5-phosphate synthase (EC 2.2.1.7). Genes: dxs (Gbro_2260, D0LCI7)
  D-glyceraldehyde 3-phosphate + pyruvate + H(+) = 1-deoxy-D-xylulose 5-phosphate + CO2 [RHEA:12605]
